UDP-alpha-D-glucuronate biosynthesis in Kiloniella spongiae

Class: Nucleotide-sugar biosynthesis. Proteins placed by automatic annotation (unreviewed entries).

Sub-pathway: UDP-alpha-D-glucuronate from UDP-alpha-D-glucose
Step 1 of 1: UDP-glucose 6-dehydrogenase (EC 1.1.1.22). Genes: WH96_16745 (A0A0H2MSC1)
  UDP-alpha-D-glucose + 2 NAD(+) + H2O = UDP-alpha-D-glucuronate + 2 NADH + 3 H(+) [RHEA:23596]
